L-glutamate degradation via mesaconate pathway in Desulfosporosinus fructosivorans

Class: Amino-acid degradation. Proteins placed by automatic annotation (unreviewed entries).

Sub-pathway: acetate and pyruvate from L-glutamate
Step 1 of 4: methylaspartate mutase (EC 5.4.99.1). Genes: glmE (E4K67_01120, A0A4Z0R8Y4), glmS (E4K67_01110, A0A4Z0RBM2)
  (2S,3S)-3-methyl-L-aspartate = L-glutamate [RHEA:12857]
Step 2 of 4: methylaspartate ammonia-lyase (EC 4.3.1.2). Genes: E4K67_01125 (A0A4Z0R939)
  (2S,3S)-3-methyl-L-aspartate = mesaconate + NH4(+) [RHEA:12829]
